One subsystem of phaeogem Hapterophycus canaliculatus MALE, a genome-scale metabolic model of Hapterophycus canaliculatus: 3 reactions and 6 genes.

1. GalT
   UDP-α-D-galactose + an N-acetyl-β-D-glucosaminyl-R → a type 2 histo-blood group antigen precursor disaccharide + H+ + UDP  (cytosol)
   Genes: (H_canaliculatus_M_contigs65012_2_1 and H_canaliculatus_M_contigs11872_3_1 and H_canaliculatus_M_contigs11872_2_1) or (H_canaliculatus_M_contigs54933_1_1 and H_canaliculatus_M_contigs41542_1_1) or (H_canaliculatus_M_contigs10803_2_1)

2. RXN-15276
   UDP-α-D-galactose + an N-acetyl-β-D-glucosaminyl-(1,3)-β-D-galactosyl-(1,4)-N-acetyl-β-D-glucosaminyl-R → UDP + an i antigen + H+  (cytosol)
   Genes: (H_canaliculatus_M_contigs54933_1_1 and H_canaliculatus_M_contigs41542_1_1) or (H_canaliculatus_M_contigs10803_2_1) or (H_canaliculatus_M_contigs65012_2_1 and H_canaliculatus_M_contigs11872_3_1 and H_canaliculatus_M_contigs11872_2_1)

3. RXN-15278
   a β-D-Gal-(1→4)-β-D-GlcNAc-(1→3)-[β-D-GlcNAc-(1→6)]-β-D-Gal-(1→4)-β-D-GlcNAc-R + UDP-α-D-galactose → an I antigen + H+ + UDP  (cytosol)
   Genes: (H_canaliculatus_M_contigs65012_2_1 and H_canaliculatus_M_contigs11872_3_1 and H_canaliculatus_M_contigs11872_2_1) or (H_canaliculatus_M_contigs54933_1_1 and H_canaliculatus_M_contigs41542_1_1) or (H_canaliculatus_M_contigs10803_2_1)

Subsystem: i antigen and I antigen biosynthesis